Galactose metabolism in [Clostridium] asparagiforme DSM 15981

Class: Carbohydrate metabolism. Proteins placed by automatic annotation (unreviewed entries).

Member: UDP-glucose--hexose-1-phosphate uridylyltransferase (EC 2.7.7.12). Genes: galT (CLOSTASPAR_02264, C0CZ37)
  alpha-D-galactose 1-phosphate + UDP-alpha-D-glucose = alpha-D-glucose 1-phosphate + UDP-alpha-D-galactose [RHEA:13989]
Member: UDP-glucose 4-epimerase (EC 5.1.3.2). Genes: galE (CLOSTASPAR_05901, C0D9F1)
  UDP-alpha-D-glucose = UDP-alpha-D-galactose [RHEA:22168]
